A KEGG organism pathway
Organism: Vibrio alfacsensis (Prokaryotes > Bacteria > other Gammaproteobacteria > Vibrio)
Derived from the reference map by orthology, which does not show that the pathway is active here.

## Reaction sequence 1 (genes listed for only part of it)
(1) Malonyl-[acyl-carrier protein] => Malonyl-[acp] methyl ester. S-Adenosyl-L-methionine + Malonyl-[acyl-carrier protein] <=> S-Adenosyl-L-homocysteine + Malonyl-[acp] methyl ester (R09543, EC 2.1.1.197). Catalysed by malonyl-CoA O-methyltransferase: bioC (D1115_05595).
(2) Malonyl-[acp] methyl ester => 3-Ketoglutaryl-[acp] methyl ester. Malonyl-[acp] methyl ester + Malonyl-[acyl-carrier protein] <=> 3-Ketoglutaryl-[acp] methyl ester + CO2 + Acyl-carrier protein (R10115, EC 2.3.1.179, 2.3.1.41). Catalysed by 3-oxoacyl-[acyl-carrier-protein] synthase I: D1115_04635; 3-oxoacyl-[acyl-carrier-protein] synthase II: D1115_10025.
(3) 3-Ketoglutaryl-[acp] methyl ester => 3-Hydroxyglutaryl-[acp] methyl ester. 3-Ketoglutaryl-[acp] methyl ester + NADPH + H+ <=> 3-Hydroxyglutaryl-[acp] methyl ester + NADP+ (R10116, EC 1.1.1.100). Catalysed by 3-oxoacyl-[acyl-carrier protein] reductase: fabG (D1115_10035), D1115_14235, D1115_21165.
(4) 3-Hydroxyglutaryl-[acp] methyl ester => Enoylglutaryl-[acp] methyl ester. 3-Hydroxyglutaryl-[acp] methyl ester <=> Enoylglutaryl-[acp] methyl ester + H2O (R10117, EC 4.2.1.59). Catalysed by 3-hydroxyacyl-[acyl-carrier-protein] dehydratase: fabZ (D1115_04080).
(5) Enoylglutaryl-[acp] methyl ester => Glutaryl-[acp] methyl ester. Reaction R10118. No gene is listed for this step.
(6) Glutaryl-[acp] methyl ester => 3-Ketopimeloyl-[acp] methyl ester. Glutaryl-[acp] methyl ester + Malonyl-[acyl-carrier protein] <=> 3-Ketopimeloyl-[acp] methyl ester + CO2 + Acyl-carrier protein (R10119, EC 2.3.1.179, 2.3.1.41). Catalysed by 3-oxoacyl-[acyl-carrier-protein] synthase I: D1115_04635; 3-oxoacyl-[acyl-carrier-protein] synthase II: D1115_10025.
(7) 3-Ketopimeloyl-[acp] methyl ester => 3-Hydroxypimeloyl-[acp] methyl ester. 3-Ketopimeloyl-[acp] methyl ester + NADPH + H+ <=> 3-Hydroxypimeloyl-[acp] methyl ester + NADP+ (R10120, EC 1.1.1.100). Catalysed by 3-oxoacyl-[acyl-carrier protein] reductase: fabG, D1115_14235, D1115_21165.
(8) 3-Hydroxypimeloyl-[acp] methyl ester => Enoylpimeloyl-[acp] methyl ester. 3-Hydroxypimeloyl-[acp] methyl ester <=> Enoylpimeloyl-[acp] methyl ester + H2O (R10121, EC 4.2.1.59). Catalysed by 3-hydroxyacyl-[acyl-carrier-protein] dehydratase: fabZ.
(9) Enoylpimeloyl-[acp] methyl ester => Pimeloyl-[acyl-carrier protein] methyl ester. Reaction R10122. No gene is listed for this step.
(10) Pimeloyl-[acyl-carrier protein] methyl ester => Pimeloyl-[acyl-carrier protein]. Pimeloyl-[acyl-carrier protein] methyl ester + H2O <=> Pimeloyl-[acyl-carrier protein] + Methanol (R09725, EC 3.1.1.85). Catalysed by pimeloyl-[acyl-carrier protein] methyl ester esterase: bioH (D1115_14510).

## Reaction sequence 2 (genes listed for only part of it)
(1) Pimeloyl-[acyl-carrier protein] => 8-Amino-7-oxononanoate. Reaction R10124. No gene is listed for this step.
(2) New starting compound: Pimeloyl-CoA => 8-Amino-7-oxononanoate. Reaction R03210. No gene is listed for this step.
(3) 8-Amino-7-oxononanoate => 7,8-Diaminononanoate. S-Adenosyl-L-methionine + 8-Amino-7-oxononanoate <=> S-Adenosyl-4-methylthio-2-oxobutanoate + 7,8-Diaminononanoate (R03231, EC 2.6.1.62). Catalysed by adenosylmethionine---8-amino-7-oxononanoate aminotransferase: D1115_05580.
(4) 7,8-Diaminononanoate => Dethiobiotin. ATP + 7,8-Diaminononanoate + CO2 <=> ADP + Orthophosphate + Dethiobiotin (R03182, EC 6.3.3.3). Catalysed by dethiobiotin synthetase: bioD (D1115_05600).
(5) Dethiobiotin => Biotin. Dethiobiotin + Sulfur donor + 2 S-Adenosyl-L-methionine + 2 e- + 2 H+ <=> Biotin + 2 L-Methionine + 2 5'-Deoxyadenosine (R01078, EC 2.8.1.6). Catalysed by biotin synthase: bioB (D1115_05585).

## Further reactions
- 8-Amino-7-(carboxyamino)nonanoate => Dethiobiotin. 8-Amino-7-(carboxyamino)nonanoate + ATP <=> Dethiobiotin + ADP + Orthophosphate (R12934, EC 6.3.3.3). Catalysed by dethiobiotin synthetase: bioD.
- Biotin => Biotinyl-5'-AMP. ATP + Biotin <=> Diphosphate + Biotinyl-5'-AMP (R01074, EC 6.3.4.15). Catalysed by BirA family transcriptional regulator, biotin operon repressor / biotin---[acetyl-CoA-carboxylase] ligase: birA (D1115_00720).
- Biotinyl-5'-AMP => Holo-[carboxylase]. Biotinyl-5'-AMP + Apo-[carboxylase] <=> AMP + Holo-[carboxylase] (R05145, EC 6.3.4.15). Catalysed by BirA family transcriptional regulator, biotin operon repressor / biotin---[acetyl-CoA-carboxylase] ligase: birA.

This pathway is Biotin metabolism - Vibrio alfacsensis.
KEGG pathway vaf00780
Class: Metabolism > Metabolism of cofactors and vitamins

Biotin (vitamin H or vitamin B7) is the essential cofactor of biotin-dependent carboxylases, such as pyruvate carboxylase and acetyl-CoA carboxylase. Mammals cannot synthesize biotin, while in bacteria, fungi, and plants it is synthesized from pimelate thioester through different pathways. In E. coli and many organisms, pimelate thioester is derived from malonyl-ACP. The pathway starts with the methylation to malonyl-ACP methyl ester, followed by the fatty acid chain elongation cycle to form pimeloyl-ACP methyl ester, which is then demethylated to form pimeloyl-ACP. Pimeloyl-ACP is converted to biotin through the final four steps in the biotin bicyclic ring assembly, which are conserved among biotin-producing organisms. In B. subtilis, biotin is derived from pimeloyl-ACP formed by oxidative cleavage of long-chain acyl-ACPs. Some bacteria synthesize biotin from pimeloyl-CoA derived from pimelate. Biotin is covalently attached to biotin-dependent carboxylase by biotin protein ligase, also known as holocarboxylase synthase in mammals, to form an active holocarboxylase. After degradation of the biotinylated carboxylase into biocytin, it is further degraded by biotinidase to release free biotin, which is recycled in holocarboxylase synthesis. Biotin is catabolized by beta-oxidation of the valeric acid side chain or oxidation of sulfur in the heterocyclic ring.
